One subsystem of EMBL GEMs Salegentibacter flavus DSM 17794, a genome-scale metabolic model of Salegentibacter flavus DSM 17794: 5 reactions and 3 genes.
The model file names no subsystems; reactions are grouped by the subsystem or pathway that their identifiers have in BiGG, VMH, KEGG or MetaCyc, so a group may be only a fragment of its pathway.

1. 5 carboxymethyl 2 hydroxymuconate delta isomerase, EC 5.3.3.10
   5-Carboxymethyl-2-hydroxymuconate → 5-Carboxy-2-oxohept-3-enedioate  (cytosol)
   Genes: WP_093406331.1

2. 5 carboxy 2 oxohept 3 enedioate decarboxylation
   H+ + 5-Carboxy-2-oxohept-3-enedioate → CO2 + 2-Hydroxyhepta-2-4-dienedioate  (cytosol)
   Genes: WP_093409842.1

3. 2hh24dd hydratase
   H2O + 2-Hydroxyhepta-2-4-dienedioate → 4-Hydroxy-2-ketopimelate  (cytosol)

4. 4h2kpi Lyase, EC 4.1.2.52
   4-Hydroxy-2-ketopimelate → Pyruvate + Succinic semialdehyde  (cytosol)

5. 3 4 dihydroxyphenylacetate 2 3 dioxygenase, EC 1.13.11.15
   O2 + 3-4-Dihydroxyphenylacetate → H+ + 2-Hydroxy-5-carboxymethylmuconate-Semialdehyde  (cytosol)
   Genes: WP_093409783.1

Genes: WP_093406331.1, WP_093409783.1, WP_093409842.1

Subsystem: 4 hydroxyphenylacetate catabolism